Organism: Trueperella bernardiae. Proteins placed by automatic annotation (unreviewed entries).

Sub-pathway: glycine from L-serine
Step 1 of 1: glycine hydroxymethyltransferase (EC 2.1.2.1). Genes: glyA1 (AQZ59_01373, A0A0W1KJQ7)
  (6R)-5,10-methylene-5,6,7,8-tetrahydrofolate + glycine + H2O = (6S)-5,6,7,8-tetrahydrofolate + L-serine [RHEA:15481]

Pathway: glycine biosynthesis (amino-acid biosynthesis) in Trueperella bernardiae.
